UMP biosynthesis via salvage pathway in Hypocryptadius cinnamomeus

Class: Pyrimidine metabolism. Proteins placed by automatic annotation (unreviewed entries).

Sub-pathway: UMP from uridine
Step 1 of 1: uridine/cytidine kinase (EC 2.7.1.48). Genes: Uck2 (HYPCIN_R03216, A0A7L2QHE6)
  uridine + ATP = UMP + ADP + H(+) [RHEA:16825]
  cytidine + ATP = CMP + ADP + H(+) [RHEA:24674]
Step 1 of 1: uridine/cytidine kinase (EC 2.7.1.48). Genes: Uckl1_0 (HYPCIN_R10392, A0A7L2PN90), Uck1 (HYPCIN_R08086, A0A7L2PSQ1)
  cytidine + ATP = CMP + ADP + H(+) [RHEA:24674]
  uridine + ATP = UMP + ADP + H(+) [RHEA:16825]

Sub-pathway: uracil from uridine (phosphorylase route)
Step 1 of 1: uridine phosphorylase (EC 2.4.2.3); pyrimidine-nucleoside phosphorylase (EC 2.4.2.2). Genes: Upp2 (HYPCIN_R10890, A0A7L2PKR1), Upp1 (HYPCIN_R08192, A0A7L2Q3L0)
  uridine + phosphate = alpha-D-ribose 1-phosphate + uracil [RHEA:24388]
